# Cationic antimicrobial peptide (CAMP) resistance - Thermocrinis albus
KEGG pathway tal01503
Organism: Thermocrinis albus (Prokaryotes > Bacteria > Aquificota > Thermocrinis)
Projected from a reference pathway through KEGG orthologs, so not all of it need apply to this organism.
Class: Human Diseases > Drug resistance: antimicrobial

## Interactions and regulation (reference wiring, genes placed by orthology)
Key: -> activation, -| inhibition, => induced expression, =| repressed expression, --- binding, -+- dissociation, ..> indirect effect, -/- lost interaction, ... state change.
Thal_0105 [acrA]/Thal_0800 [acrA] --- Thal_0555 [acrB]/Thal_0799 [acrB]
the complex of Thal_0105 [acrA]/Thal_0800 [acrA] + Thal_0555 [acrB]/Thal_0799 [acrB] --- Thal_0102 [tolC]/Thal_0104 [tolC]/Thal_0801 [tolC]
Thal_0123 [lpxA] -> KDO2-lipid A

## Genes
Thal_0243: N-acetylmuramoyl-L-alanine amidase [K01448; EC 3.5.1.28]
Thal_1499: protease Do [K04771; EC 3.4.21.107]
Thal_0105: efflux transporter, RND family, MFP subunit [K03585]
Thal_0800: efflux transporter, RND family, MFP subunit [K03585]
Thal_0555: acriflavin resistance protein [K18138]
Thal_0799: acriflavin resistance protein [K18138]
Thal_0102: outer membrane efflux protein [K12340]
Thal_0104: outer membrane efflux protein [K12340]
Thal_0801: outer membrane efflux protein [K12340]
Thal_0123: acyl-(acyl-carrier-protein)--UDP-N-acetylglucosa mineO-acyltransferase [K00677; EC 2.3.1.129]
